Transport, Inner Membrane in Pragia fontium 24613 (part 2 of 2)
Subsystem of EMBL GEMs Pragia fontium 24613, a genome-scale metabolic model of Pragia fontium 24613. It holds 234 reactions and 131 genes.
The model file names no subsystems; reactions are grouped by the subsystem or pathway that their identifiers have in BiGG, VMH, KEGG or MetaCyc, so a group may be only a fragment of its pathway.

- Myo-Inositol [periplasm] + Sodium [periplasm] -> Myo-Inositol [cytosol] + Sodium [cytosol]. Na+/myo-inositol symporter (periplasm), encoded by WP_047779608.1.
- H+ [periplasm] + Inosine [periplasm] <-> H+ [cytosol] + Inosine [cytosol]. Inosine transport in via proton symport (periplasm), encoded by WP_047780683.1.
- ATP [cytosol] + H2O [cytosol] + KDO(2)-lipid IV(A) [cytosol] -> ADP [cytosol] + H+ [cytosol] + Phosphate [cytosol] + KDO(2)-lipid IV(A) [periplasm]. KDO(2)-lipid IV A transport via ABC system (periplasm), encoded by WP_047780425.1 or WP_047781347.1.
- L-alanine-L-glutamate [periplasm] + H+ [periplasm] -> L-alanine-L-glutamate [cytosol] + H+ [cytosol]. L-alanyl-L-glutamate transport in via proton symport (periplasm), no gene assigned.
- H+ [periplasm] + L-Leucine [periplasm] <-> H+ [cytosol] + L-Leucine [cytosol]. L-leucine reversible transport via proton symport (periplasm), encoded by WP_047781527.1.
- H+ [periplasm] + Lipoate [periplasm] -> H+ [cytosol] + Lipoate [cytosol]. Lipoate transport via proton symport (periplasm), no gene assigned.
- H+ [periplasm] + L-Lactate [periplasm] <-> H+ [cytosol] + L-Lactate [cytosol]. L-lactate reversible transport via proton symport (periplasm), no gene assigned.
- 2 H+ [periplasm] + D-Malate [periplasm] -> 2 H+ [cytosol] + D-Malate [cytosol]. D-Malate transport via proton symport (2 H) (periplasm), encoded by WP_047779566.1.
- 2 H+ [periplasm] + L-Malate [periplasm] -> 2 H+ [cytosol] + L-Malate [cytosol]. Malate transport via proton symport (2 H) (periplasm), encoded by WP_047779566.1 or WP_082118996.1.
- 3 H+ [periplasm] + L-Malate [periplasm] -> 3 H+ [cytosol] + L-Malate [cytosol]. Malate transport via proton symport (3 H) (periplasm), encoded by WP_047779483.1 or WP_047782140.1 or WP_047782287.1.
- Methanol [periplasm] <-> Methanol [cytosol]. Methanol reversible transport via diffusion (periplasm), spontaneous (no gene).
- ATP [cytosol] + H2O [cytosol] + L-Methionine [periplasm] -> ADP [cytosol] + H+ [cytosol] + L-Methionine [cytosol] + Phosphate [cytosol]. L-methionine transport via ABC system (periplasm), encoded by (WP_047781744.1 and WP_047781745.1) or (WP_047781744.1 and WP_047781745.1 and WP_047781746.1).
- ATP [cytosol] + H2O [cytosol] + L-methionine-R-sulfoxide [periplasm] -> ADP [cytosol] + H+ [cytosol] + L-methionine-R-sulfoxide [cytosol] + Phosphate [cytosol]. L-methionine R-oxide transport via ABC system (periplasm), no gene assigned.
- H+ [periplasm] + Mn2+ [periplasm] -> H+ [cytosol] + Mn2+ [cytosol]. Manganese (Mn+2) transport in via proton symport (periplasm), encoded by WP_047781598.1.
- Nitrogen [periplasm] <-> Nitrogen [cytosol]. Nitrogen exchange, diffusion (periplasm), no gene assigned.
- H+ [periplasm] + Nicotinate [periplasm] -> H+ [cytosol] + Nicotinate [cytosol]. Nicotinic acid transport via proton symport  periplasm, no gene assigned.
- H2O [cytosol] + NMN [periplasm] -> H+ [cytosol] + Nicotinamide [cytosol] + Alpha-D-Ribose 5-phosphate [cytosol]. NMN transport via NMN glycohydrolase (periplasm) (EC 3.2.2.14), no gene assigned.
- 2 H+ [periplasm] + Oxaloacetate [periplasm] -> 2 H+ [cytosol] + Oxaloacetate [cytosol]. Oxaloacetate transport via proton symport 2 H  periplasm, encoded by WP_047779566.1 or WP_047780423.1.
- 2 H+ [periplasm] + Orotate [periplasm] -> 2 H+ [cytosol] + Orotate [cytosol]. Orotate transport via proton symport (2 H) (periplasm), encoded by WP_047779566.1.
- ATP [cytosol] + H2O [cytosol] + 1,2-didodecanoyl-sn-glycerol 3-phosphate [cytosol] -> ADP [cytosol] + H+ [cytosol] + Phosphate [cytosol] + 1,2-didodecanoyl-sn-glycerol 3-phosphate [periplasm]. Phosphatidate transport via ABC system (n-C12:0, periplasm), encoded by WP_047780425.1 or WP_047781347.1.
- ATP [cytosol] + H2O [cytosol] + 1,2-ditetradecanoyl-sn-glycerol 3-phosphate [cytosol] -> ADP [cytosol] + H+ [cytosol] + Phosphate [cytosol] + 1,2-ditetradecanoyl-sn-glycerol 3-phosphate [periplasm]. Phosphatidate transport via ABC system (n-C14:0, periplasm), encoded by WP_047780425.1 or WP_047781347.1.
- ATP [cytosol] + H2O [cytosol] + 1,2-ditetradec-7-enoyl-sn-glycerol 3-phosphate [cytosol] -> ADP [cytosol] + H+ [cytosol] + Phosphate [cytosol] + 1,2-ditetradec-7-enoyl-sn-glycerol 3-phosphate [periplasm]. Phosphatidate transport via ABC system (n-C14:1, periplasm), encoded by WP_047780425.1 or WP_047781347.1.
- ATP [cytosol] + H2O [cytosol] + 1,2-dihexadecanoyl-sn-glycerol 3-phosphate [cytosol] -> ADP [cytosol] + H+ [cytosol] + Phosphate [cytosol] + 1,2-dihexadecanoyl-sn-glycerol 3-phosphate [periplasm]. Phosphatidate transport via ABC system (n-C16:0, periplasm), encoded by WP_047780425.1 or WP_047781347.1.
- ATP [cytosol] + H2O [cytosol] + 1,2-dihexadec-9-enoyl-sn-glycerol 3-phosphate [cytosol] -> ADP [cytosol] + H+ [cytosol] + Phosphate [cytosol] + 1,2-dihexadec-9-enoyl-sn-glycerol 3-phosphate [periplasm]. Phosphatidate transport via ABC system (n-C16:1, periplasm), encoded by WP_047780425.1 or WP_047781347.1.
- ATP [cytosol] + H2O [cytosol] + 1,2-dioctadecanoyl-sn-glycerol 3-phosphate [cytosol] -> ADP [cytosol] + H+ [cytosol] + Phosphate [cytosol] + 1,2-dioctadecanoyl-sn-glycerol 3-phosphate [periplasm]. Phosphatidate transport via ABC system (n-C18:0, periplasm), encoded by WP_047780425.1 or WP_047781347.1.
- ATP [cytosol] + H2O [cytosol] + 1,2-dioctadec-11-enoyl-sn-glycerol 3-phosphate [cytosol] -> ADP [cytosol] + H+ [cytosol] + Phosphate [cytosol] + 1,2-dioctadec-11-enoyl-sn-glycerol 3-phosphate [periplasm]. Phosphatidate transport via ABC system (n-C18:1, periplasm), encoded by WP_047780425.1 or WP_047781347.1.
- Sodium [periplasm] + Phenylacetic acid [periplasm] <-> Sodium [cytosol] + Phenylacetic acid [cytosol]. Phenylacetic acid transport via sodium symport MSF, no gene assigned.
- ATP [cytosol] + H2O [cytosol] + Phosphatidylethanolamine (didodecanoyl, n-C12:0) [cytosol] -> ADP [cytosol] + H+ [cytosol] + Phosphate [cytosol] + Phosphatidylethanolamine (didodecanoyl, n-C12:0) [periplasm]. Phosphatidylethanolamine transport via ABC system (n-C12:0, periplasm), encoded by WP_047780425.1 or WP_047781347.1.
- ATP [cytosol] + H2O [cytosol] + Phosphatidylethanolamine (ditetradecanoyl, n-C14:0) [cytosol] -> ADP [cytosol] + H+ [cytosol] + Phosphate [cytosol] + Phosphatidylethanolamine (ditetradecanoyl, n-C14:0) [periplasm]. Phosphatidylethanolamine transport via ABC system (n-C14:0, periplasm), encoded by WP_047780425.1 or WP_047781347.1.
- ATP [cytosol] + H2O [cytosol] + Phosphatidylethanolamine (ditetradec-7-enoyl, n-C14:1) [cytosol] -> ADP [cytosol] + H+ [cytosol] + Phosphate [cytosol] + Phosphatidylethanolamine (ditetradec-7-enoyl, n-C14:1) [periplasm]. Phosphatidylethanolamine transport via ABC system (n-C14:1, periplasm), encoded by WP_047780425.1 or WP_047781347.1.
- ATP [cytosol] + H2O [cytosol] + Phosphatidylethanolamine (dihexadecanoyl, n-C16:0) [cytosol] -> ADP [cytosol] + H+ [cytosol] + Phosphate [cytosol] + Phosphatidylethanolamine (dihexadecanoyl, n-C16:0) [periplasm]. Phosphatidylethanolamine transport via ABC system (n-C16:0, periplasm), encoded by WP_047780425.1 or WP_047781347.1.
- ATP [cytosol] + H2O [cytosol] + Phosphatidylethanolamine (dihexadec-9enoyl, n-C16:1) [cytosol] -> ADP [cytosol] + H+ [cytosol] + Phosphate [cytosol] + Phosphatidylethanolamine (dihexadec-9enoyl, n-C16:1) [periplasm]. Phosphatidylethanolamine transport via ABC system (n-C16:1, periplasm), encoded by WP_047780425.1 or WP_047781347.1.
- ATP [cytosol] + H2O [cytosol] + Phosphatidylethanolamine (dioctadecanoyl, n-C18:0) [cytosol] -> ADP [cytosol] + H+ [cytosol] + Phosphate [cytosol] + Phosphatidylethanolamine (dioctadecanoyl, n-C18:0) [periplasm]. Phosphatidylethanolamine transport via ABC system (n-C18:0, periplasm), encoded by WP_047780425.1 or WP_047781347.1.
- ATP [cytosol] + H2O [cytosol] + Phosphatidylethanolamine (dioctadec-11-enoyl, n-C18:1) [cytosol] -> ADP [cytosol] + H+ [cytosol] + Phosphate [cytosol] + Phosphatidylethanolamine (dioctadec-11-enoyl, n-C18:1) [periplasm]. Phosphatidylethanolamine transport via ABC system (n-C18:1, periplasm), encoded by WP_047780425.1 or WP_047781347.1.
- Phosphate [cytosol] + Phosphoenolpyruvate [periplasm] -> Phosphoenolpyruvate [cytosol] + Phosphate [periplasm]. Phosphoenolpyruvate phosphate antiporter periplasm, encoded by WP_047781878.1.
- Phosphoenolpyruvate [cytosol] + N-Acetyl-D-glucosamine [periplasm] -> N-Acetyl-D-glucosamine 6-phosphate [cytosol] + Pyruvate [cytosol]. N-Acetyl-D-glucosamine transport via PEP:Pyr PTS  (periplasm), encoded by (WP_047780625.1 and WP_047781613.1 and WP_047781614.1) or (WP_047781398.1 and WP_047781613.1 and WP_047782723.1) or (WP_047781398.1 and WP_047781613.1 and WP_047781614.1 and WP_047782723.1).
- Phosphoenolpyruvate [cytosol] + Arbutin [periplasm] -> Arbutin 6-phosphate [cytosol] + Pyruvate [cytosol]. Arbutin transport via PEP:Pyr PTS (periplasm), no gene assigned.
- Phosphoenolpyruvate [cytosol] + N,N'-diacetylchitobiose [periplasm] -> Diacetylchitobiose-6-phosphate [cytosol] + Pyruvate [cytosol]. Chitobiose transport via PEP:Pyr PTS (periplasm), encoded by WP_047781614.1.
- Phosphoenolpyruvate [cytosol] + Galactitol [periplasm] -> Galactitol 1-phosphate [cytosol] + Pyruvate [cytosol]. Galactitol transport via PEP:Pyr PTS (periplasm), no gene assigned.
- Phosphoenolpyruvate [cytosol] + D-Glucose [periplasm] -> D-Glucose 6-phosphate [cytosol] + Pyruvate [cytosol]. D-glucose transport via PEP:Pyr PTS (periplasm), encoded by (WP_047781613.1 and WP_047782723.1) or (WP_047781398.1 and WP_047781613.1 and WP_047782723.1) or (WP_047781398.1 and WP_047781613.1 and WP_047781614.1 and WP_047782723.1).
- Phosphoenolpyruvate [cytosol] + 2(alpha-D-Mannosyl)-D-glycerate [periplasm] -> 2(alpha-D-Mannosyl-6-phosphate)-D-glycerate [cytosol] + Pyruvate [cytosol]. 2-O-alpha-mannosyl-D-glycerate transport via PEP:Pyr PTS (periplasm), encoded by WP_047781613.1 and WP_047781614.1 and WP_071845512.1.
- Phosphoenolpyruvate [cytosol] + D-Mannitol [periplasm] -> D-Mannitol 1-phosphate [cytosol] + Pyruvate [cytosol]. Mannitol transport via PEP:Pyr PTS (periplasm), encoded by WP_047780806.1 and WP_047781613.1 and WP_047781614.1.
- ATP [cytosol] + H2O [cytosol] + Phosphatidylglycerol (didodecanoyl, n-C12:0) [cytosol] -> ADP [cytosol] + H+ [cytosol] + Phosphate [cytosol] + Phosphatidylglycerol (didodecanoyl, n-C12:0) [periplasm]. Phosphatidylglycerol transport via ABC system (n-C12:0, periplasm), encoded by WP_047780425.1 or WP_047781347.1.
- ATP [cytosol] + H2O [cytosol] + Phosphatidylglycerol (ditetradecanoyl, n-C14:0) [cytosol] -> ADP [cytosol] + H+ [cytosol] + Phosphate [cytosol] + Phosphatidylglycerol (ditetradecanoyl, n-C14:0) [periplasm]. Phosphatidylglycerol transport via ABC system (n-C14:0, periplasm), encoded by WP_047780425.1 or WP_047781347.1.
- ATP [cytosol] + H2O [cytosol] + Phosphatidylglycerol (ditetradec-7-enoyl, n-C14:1) [cytosol] -> ADP [cytosol] + H+ [cytosol] + Phosphate [cytosol] + Phosphatidylglycerol (ditetradec-7-enoyl, n-C14:1) [periplasm]. Phosphatidylglycerol transport via ABC system (n-C14:1, periplasm), encoded by WP_047780425.1 or WP_047781347.1.
- ATP [cytosol] + H2O [cytosol] + Phosphatidylglycerol (dihexadecanoyl, n-C16:0) [cytosol] -> ADP [cytosol] + H+ [cytosol] + Phosphate [cytosol] + Phosphatidylglycerol (dihexadecanoyl, n-C16:0) [periplasm]. Phosphatidylglycerol transport via ABC system (n-C16:0, periplasm), encoded by WP_047780425.1 or WP_047781347.1.
- ATP [cytosol] + H2O [cytosol] + Phosphatidylglycerol (dihexadec-9-enoyl, n-C16:1) [cytosol] -> ADP [cytosol] + H+ [cytosol] + Phosphate [cytosol] + Phosphatidylglycerol (dihexadec-9-enoyl, n-C16:1) [periplasm]. Phosphatidylglycerol transport via ABC system (n-C16:1, periplasm), encoded by WP_047780425.1 or WP_047781347.1.
- ATP [cytosol] + H2O [cytosol] + Phosphatidylglycerol (dioctadecanoyl, n-C18:0) [cytosol] -> ADP [cytosol] + H+ [cytosol] + Phosphate [cytosol] + Phosphatidylglycerol (dioctadecanoyl, n-C18:0) [periplasm]. Phosphatidylglycerol transport via ABC system (n-C18:0, periplasm), encoded by WP_047780425.1 or WP_047781347.1.
- ATP [cytosol] + H2O [cytosol] + Phosphatidylglycerol (dioctadec-11-enoyl, n-C18:1) [cytosol] -> ADP [cytosol] + H+ [cytosol] + Phosphate [cytosol] + Phosphatidylglycerol (dioctadec-11-enoyl, n-C18:1) [periplasm]. Phosphatidylglycerol transport via ABC system (n-C18:1, periplasm), encoded by WP_047780425.1 or WP_047781347.1.
- ATP [cytosol] + H2O [cytosol] + Phosphatidylglycerophosphate (didodecanoyl, n-C12:0) [cytosol] -> ADP [cytosol] + H+ [cytosol] + Phosphate [cytosol] + Phosphatidylglycerophosphate (didodecanoyl, n-C12:0) [periplasm]. Phosphatidylglycerophosphate transport via ABC system (n-C12:0, periplasm), encoded by WP_047780425.1 or WP_047781347.1.
- ATP [cytosol] + H2O [cytosol] + Phosphatidylglycerophosphate (ditetradecanoyl, n-C14:0) [cytosol] -> ADP [cytosol] + H+ [cytosol] + Phosphate [cytosol] + Phosphatidylglycerophosphate (ditetradecanoyl, n-C14:0) [periplasm]. Phosphatidylglycerophosphate transport via ABC system (n-C14:0, periplasm), encoded by WP_047780425.1 or WP_047781347.1.
- ATP [cytosol] + H2O [cytosol] + Phosphatidylglycerophosphate (ditetradec-7-enoyl, n-C14:1) [cytosol] -> ADP [cytosol] + H+ [cytosol] + Phosphate [cytosol] + Phosphatidylglycerophosphate (ditetradec-7-enoyl, n-C14:1) [periplasm]. Phosphatidylglycerophosphate transport via ABC system (n-C14:1, periplasm), encoded by WP_047780425.1 or WP_047781347.1.
- ATP [cytosol] + H2O [cytosol] + Phosphatidylglycerophosphate (dihexadecanoyl, n-C16:0) [cytosol] -> ADP [cytosol] + H+ [cytosol] + Phosphate [cytosol] + Phosphatidylglycerophosphate (dihexadecanoyl, n-C16:0) [periplasm]. Phosphatidylglycerophosphate transport via ABC system (n-C16:0, periplasm), encoded by WP_047780425.1 or WP_047781347.1.
- ATP [cytosol] + H2O [cytosol] + Phosphatidylglycerophosphate (dihexadec-9-enoyl, n-C16:1) [cytosol] -> ADP [cytosol] + H+ [cytosol] + Phosphate [cytosol] + Phosphatidylglycerophosphate (dihexadec-9-enoyl, n-C16:1) [periplasm]. Phosphatidylglycerophosphate transport via ABC system (n-C16:1, periplasm), encoded by WP_047780425.1 or WP_047781347.1.
- ATP [cytosol] + H2O [cytosol] + Phosphatidylglycerophosphate (dioctadecanoyl, n-C18:0) [cytosol] -> ADP [cytosol] + H+ [cytosol] + Phosphate [cytosol] + Phosphatidylglycerophosphate (dioctadecanoyl, n-C18:0) [periplasm]. Phosphatidylglycerophosphate transport via ABC system (n-C18:0, periplasm), encoded by WP_047780425.1 or WP_047781347.1.
- ATP [cytosol] + H2O [cytosol] + Phosphatidylglycerophosphate (dioctadec-11-enoyl, n-C18:1) [cytosol] -> ADP [cytosol] + H+ [cytosol] + Phosphate [cytosol] + Phosphatidylglycerophosphate (dioctadec-11-enoyl, n-C18:1) [periplasm]. Phosphatidylglycerophosphate transport via ABC system (n-C18:1, periplasm), encoded by WP_047780425.1 or WP_047781347.1.
- H+ [periplasm] + L-Phenylalanine [periplasm] <-> H+ [cytosol] + L-Phenylalanine [cytosol]. L-phenylalanine reversible transport via proton symport (periplasm), encoded by WP_047780186.1 or WP_047780195.1.
- Sodium [periplasm] + (R)-Pantothenate [periplasm] -> Sodium [cytosol] + (R)-Pantothenate [cytosol]. Pantothenate sodium symporter (periplasm), encoded by WP_047782026.1.
- Propanal [cytosol] <-> Propanal [periplasm]. Propanal transport via channel (periplasm), no gene assigned.
- Sodium [periplasm] + Propionate (n-C3:0) [periplasm] -> Sodium [cytosol] + Propionate (n-C3:0) [cytosol]. Na+/Propionate symporter (periplasm), encoded by WP_047780710.1.
- ATP [cytosol] + H2O [cytosol] + L-Proline [periplasm] -> ADP [cytosol] + H+ [cytosol] + Phosphate [cytosol] + L-Proline [cytosol]. L-proline transport via ABC system (periplasm), encoded by (WP_047781016.1 and WP_047781017.1 and WP_047781018.1) or (WP_047781016.1 and WP_047781018.1 and WP_047781019.1).
- H+ [periplasm] + L-Proline [periplasm] <-> H+ [cytosol] + L-Proline [cytosol]. L-proline reversible transport via proton symport (periplasm), encoded by WP_047780075.1 or WP_047781456.1 or WP_047781760.1.
- ATP [cytosol] + H2O [cytosol] + L-Prolinylglycine [periplasm] -> ADP [cytosol] + H+ [cytosol] + Phosphate [cytosol] + L-Prolinylglycine [cytosol]. L-Prolinylglycine (Pro-Gly) transport via ABC system (periplasm), encoded by WP_047780790.1 and WP_047780791.1 and WP_047780792.1 and WP_047780793.1 and WP_047780794.1.
- Sodium [periplasm] + L-Proline [periplasm] -> Sodium [cytosol] + L-Proline [cytosol]. Na+/Proline-L symporter (periplasm), encoded by WP_047780710.1.
- ATP [cytosol] + H2O [cytosol] + Putrescine [periplasm] -> ADP [cytosol] + H+ [cytosol] + Phosphate [cytosol] + Putrescine [cytosol]. Putrescine transport via ABC system (periplasm) (EC 3.6.3.31), encoded by WP_047782317.1 or (WP_047780785.1 and WP_047780786.1 and WP_047780787.1 and WP_047780788.1).
- H+ [periplasm] + Putrescine [periplasm] -> H+ [cytosol] + Putrescine [cytosol]. Putrescine transport in via proton symport, encoded by WP_047781266.1.
- Pyridoxamine [periplasm] -> Pyridoxamine [cytosol]. Pyridoxamine import, no gene assigned.
- ATP [cytosol] + H2O [cytosol] + D-Ribose [periplasm] -> ADP [cytosol] + H+ [cytosol] + Phosphate [cytosol] + D-Ribose [cytosol]. D-ribose transport via ABC system (periplasm) (EC 3.6.3.17), encoded by WP_047782120.1 and WP_047782121.1 and WP_047782122.1 and WP_047782123.1.
- ATP [cytosol] + H2O [cytosol] + Salmochelin-S4 [cytosol] -> ADP [cytosol] + H+ [cytosol] + Phosphate [cytosol] + Salmochelin-S4 [periplasm]. Salmochelin S4 transport via ABC system periplasm, encoded by WP_047781573.1.
- H+ [periplasm] + L-Serine [periplasm] <-> H+ [cytosol] + L-Serine [cytosol]. L-serine reversible transport via proton symport (periplasm), encoded by WP_047779563.1 or WP_082118942.1.
- Sodium [periplasm] + L-Serine [periplasm] -> Sodium [cytosol] + L-Serine [cytosol]. L-serine via sodium symport (periplasm), encoded by WP_047782377.1.
- H+ [periplasm] + Shikimate [periplasm] -> H+ [cytosol] + Shikimate [cytosol]. Shikimate transport in via proton symport (periplasm), encoded by WP_047781456.1.
- 3 H+ [periplasm] + D-tartrate [periplasm] -> 3 H+ [cytosol] + D-tartrate [cytosol]. D-tartrate transport via proton symport (3 H) (periplasm), encoded by WP_047782287.1.
- ATP [cytosol] + H2O [cytosol] + Taurine [periplasm] -> ADP [cytosol] + H+ [cytosol] + Phosphate [cytosol] + Taurine [cytosol]. Taurine transport via ABC system (periplasm) (EC 3.6.3.36), no gene assigned.
- ATP [cytosol] + H2O [cytosol] + Thiamin [periplasm] -> ADP [cytosol] + H+ [cytosol] + Phosphate [cytosol] + Thiamin [cytosol]. Thiamine transport via ABC system (periplasm), encoded by WP_047780101.1 and WP_047780102.1 and WP_047780103.1.
- H+ [periplasm] + Thymidine [periplasm] <-> H+ [cytosol] + Thymidine [cytosol]. Thymidine transport in via proton symport (periplasm), encoded by WP_047780683.1.
- Thymine [cytosol] + H+ [periplasm] -> H+ [cytosol] + Thymine [periplasm]. Thymine transport out via proton antiport (periplasm), no gene assigned.
- H+ [periplasm] + L-Tryptophan [periplasm] <-> H+ [cytosol] + L-Tryptophan [cytosol]. L-tryptophan reversible transport via proton symport (periplasm), encoded by WP_047780186.1 or WP_047780195.1 or WP_047781416.1.
- H+ [periplasm] + L-Tyrosine [periplasm] <-> H+ [cytosol] + L-Tyrosine [cytosol]. L-tyrosine reversible transport via proton symport (periplasm), encoded by WP_047780186.1 or WP_047780195.1 or WP_047781442.1.
- H+ [periplasm] + 4-Hydroxybenzoate [periplasm] <-> 4-Hydroxybenzoate [cytosol] + H+ [cytosol]. UHBZ1t LPAREN pp RPAREN, encoded by WP_082119027.1.
- Urea [periplasm] <-> Urea [cytosol]. Urea transport via facilitate diffusion (periplasm), encoded by WP_047782236.1.
- H+ [periplasm] + Uridine [periplasm] <-> H+ [cytosol] + Uridine [cytosol]. Uridine transport in via proton symport (periplasm), encoded by WP_047780683.1.
- H+ [periplasm] + L-Valine [periplasm] <-> H+ [cytosol] + L-Valine [cytosol]. L-valine reversible transport via proton symport (periplasm), encoded by WP_047781527.1.
- H+ [periplasm] + Xanthine [periplasm] -> H+ [cytosol] + Xanthine [cytosol]. Xanthine transport in via proton symport (periplasm), encoded by WP_082118913.1.
- H+ [periplasm] + Xanthosine [periplasm] <-> H+ [cytosol] + Xanthosine [cytosol]. Xanthosine transport via proton symport (periplasm), encoded by WP_047780683.1.
- H+ [periplasm] + D-Xylose [periplasm] -> H+ [cytosol] + D-Xylose [cytosol]. D-xylose transport in via proton symport (periplasm), no gene assigned.
- ATP [cytosol] + H2O [cytosol] + L-Arginine [periplasm] -> ADP [cytosol] + L-Arginine [cytosol] + H+ [cytosol] + Phosphate [cytosol]. L-arginine transport via ABC system (periplasm) (EC 3.6.3.21), encoded by (WP_047781248.1 and WP_047781249.1 and WP_047781250.1 and WP_047781251.1) or (WP_047781124.1 and WP_047781248.1 and WP_047781249.1 and WP_047781250.1 and WP_047781251.1).
- Agmatine [cytosol] + L-Arginine [periplasm] <-> L-Arginine [cytosol] + Agmatine [periplasm]. Arginine/agmatine antiport (periplasm), encoded by WP_047781898.1.
- Ornithine [cytosol] + L-Arginine [periplasm] <-> L-Arginine [cytosol] + Ornithine [periplasm]. Arginine/ornithine antiporter (periplasm), encoded by WP_047780876.1.
- L-Arginine [cytosol] + H+ [periplasm] -> H+ [cytosol] + L-Arginine [periplasm]. L-arginine transport out via proton antiport (cytoplasm to periplasm), encoded by WP_071845435.1.
- 1,5-Diaminopentane [cytosol] + H+ [periplasm] + L-Lysine [periplasm] -> H+ [cytosol] + L-Lysine [cytosol] + 1,5-Diaminopentane [periplasm]. Lysine/Cadaverine antiporter (periplasm), encoded by WP_047781898.1.
- L-Lysine [cytosol] + H+ [periplasm] -> H+ [cytosol] + L-Lysine [periplasm]. L-lysine transport out via proton antiport (cytoplasm to periplasm), encoded by WP_047780582.1 or WP_071845435.1.
- H+ [periplasm] + L-Lysine [periplasm] -> H+ [cytosol] + L-Lysine [cytosol]. L-lysine transport in via proton symport (periplasm), encoded by WP_047781411.1.
- ATP [cytosol] + L-Cysteine [cytosol] + H2O [cytosol] -> ADP [cytosol] + H+ [cytosol] + Phosphate [cytosol] + L-Cysteine [periplasm]. L-cysteine export via ABC system (cytoplasm to periplasm) (EC 3.6.3.21), encoded by WP_047781373.1 and WP_047781374.1.
- ATP [cytosol] + H2O [cytosol] + L-Cysteine [periplasm] -> ADP [cytosol] + L-Cysteine [cytosol] + H+ [cytosol] + Phosphate [cytosol]. L-cysteine uptake via ABC system (periplasm) (EC 3.6.3.21), encoded by WP_047779433.1 and WP_047780342.1 and WP_047781330.1.
- L-Cysteine [cytosol] -> L-Cysteine [periplasm]. L-cysteine export via facilitated transport, encoded by WP_047779674.1 or WP_047781068.1.
- H+ [periplasm] + D Arabinose [periplasm] -> H+ [cytosol] + D Arabinose [cytosol]. D-arabinose transport via proton symport (periplasm), encoded by WP_047782488.1.
- H+ [periplasm] + D Arabinose [cytosol] -> H+ [cytosol] + D Arabinose [periplasm]. D-arabinose transport via proton antiport (periplasm), encoded by WP_047780157.1 or WP_047781150.1.
- Formate [periplasm] + H+ [periplasm] -> Formate [cytosol] + H+ [cytosol]. Formate transport via proton symport (uptake only, periplasm), encoded by WP_047781357.1.
- Formate [cytosol] -> Formate [periplasm]. Formate transport via diffusion (cytoplasm to periplasm), encoded by WP_047781357.1.
- Lactose [cytosol] + H+ [periplasm] -> H+ [cytosol] + Lactose [periplasm]. Lactose transport via proton aniport (periplasm), encoded by WP_047781085.1 or WP_047781150.1.
- H+ [periplasm] + Lactose [periplasm] <-> H+ [cytosol] + Lactose [cytosol]. Lactose transport via proton symport (periplasm), no gene assigned.
- H+ [periplasm] + Melibiose [periplasm] -> H+ [cytosol] + Melibiose [cytosol]. Melibiose transport in via symport (periplasm), no gene assigned.
- Melibiose [cytosol] + H+ [periplasm] -> H+ [cytosol] + Melibiose [periplasm]. Melibiose transport in via antiport (periplasm), encoded by WP_047781150.1.
- ATP [cytosol] + H2O [cytosol] + Spermidine [periplasm] -> ADP [cytosol] + H+ [cytosol] + Phosphate [cytosol] + Spermidine [cytosol]. Spermidine transport via ABC system (periplasm) (EC 3.6.3.31), encoded by WP_047780785.1 and WP_047780786.1 and WP_047780787.1 and WP_047780788.1.
- Spermidine [cytosol] + H+ [periplasm] -> H+ [cytosol] + Spermidine [periplasm]. Spermidine transport out via proton antiport (periplasm), encoded by WP_047781101.1 and WP_047781102.1.
- L-Threonine [cytosol] + H+ [periplasm] -> H+ [cytosol] + L-Threonine [periplasm]. L-threonine efflux transport via proton antiport (periplasm), encoded by WP_047780423.1 or WP_047782359.1.
- Sodium [periplasm] + L-Threonine [periplasm] -> Sodium [cytosol] + L-Threonine [cytosol]. L-threonine  via sodium symport (periplasm), encoded by WP_047782377.1.